One subsystem of Path2Models BMID000000140306, a genome-scale metabolic model of Paenibacillus terrae (strain HPL-003): 1 reaction and 1 gene.
The model assigns no subsystems; reactions are grouped by the KEGG pathway of their KEGG reaction, so a group may be only a fragment of its pathway. Arrows are two-way because the pipeline did not curate directions.

- H(+) + NADH(2-) + acetyl-CoA(4-) <-> CoA + acetaldehyde + NAD(+) in the intracellular. acetaldehyde:NAD+ oxidoreductase (CoA-acetylating) (EC 1.2.1.10), encoded by HPL003_24230. KEGG R00228.

Subsystem: Dioxin degradation